Cytoskeleton organisation > microtubular network > microtubule dynamics
Fragaria vesca, MapMan bin assignment (PLAZA 5.0)

Identifier: 20.1.5
Parent bin: Cytoskeleton organisation > microtubular network
Child terms with annotated genes: Cytoskeleton organisation > microtubular network > microtubule dynamics > microtubule (MT) plus-end-tracking (8); Cytoskeleton organisation > microtubular network > microtubule dynamics > microtubule-stabilizing factor (WDL) (6); Cytoskeleton organisation > microtubular network > microtubule dynamics > microtubule growth pause state regulator (SPR2) (1); Cytoskeleton organisation > microtubular network > microtubule dynamics > cortical microtubule organisation (8)

Cytoskeleton organisation > microtubular network > microtubule dynamics > microtubule (MT) plus-end-tracking (8):
- FvH4_5g03030
- FvH4_5g13660
- FvH4_1g16740
- FvH4_5g15190
- FvH4_6g15330
- FvH4_4g29840
- FvH4_6g46690
- FvH4_7g20180

Cytoskeleton organisation > microtubular network > microtubule dynamics > microtubule-stabilizing factor (WDL) (6):
- FvH4_2g29090
- FvH4_4g02740
- FvH4_4g24860
- FvH4_4g32430
- FvH4_6g02600
- FvH4_6g20850

Cytoskeleton organisation > microtubular network > microtubule dynamics > microtubule growth pause state regulator (SPR2) (1):
- FvH4_3g22240

Cytoskeleton organisation > microtubular network > microtubule dynamics > cortical microtubule organisation (8):
- FvH4_1g05440
- FvH4_1g23460
- FvH4_1g25530
- FvH4_2g04240
- FvH4_2g26980
- FvH4_3g08000
- FvH4_4g34410
- FvH4_6g35250
